Base excision repair - Mycobacterium gallinarum
KEGG pathway mgau03410
Organism: Mycobacterium gallinarum (Prokaryotes > Bacteria > Actinomycetota > Mycobacterium)
The steps and any description are KEGG's general ones. This genome's genes are matched to them by orthology.
Class: Genetic Information Processing > Replication and repair

Base excision repair (BER) is the predominant DNA damage repair pathway for the processing of small base lesions, derived from oxidation and alkylation damages. BER is normally defined as DNA repair initiated by lesion-specific DNA glycosylases and completed by either of the two sub-pathways: short-patch BER where only one nucleotide is replaced and long-patch BER where 2-13 nucleotides are replaced. Each sub-pathway of BER relies on the formation of protein complexes that assemble at the site of the DNA lesion and facilitate repair in a coordinated fashion. This process of complex formation appears to provide an increase in specificity and efficiency to the BER pathway, thereby facilitating the maintenance of genome integrity by preventing the accumulation of highly toxic repair intermediates.

Genes
- nth (MGALJ_39790): endonuclease III [K10773; EC 3.2.2.-, 4.2.99.18]
- ung (MGALJ_05920): uracil-DNA glycosylase [K03648; EC 3.2.2.27]
- mutY (MGALJ_38920): adenine DNA glycosylase [K03575; EC 3.2.2.31]
- MGALJ_18790: putative 3-methyladenine DNA glycosylase [K03652; EC 3.2.2.21]
- fpg (MGALJ_06090): formamidopyrimidine-DNA glycosylase [K10563; EC 3.2.2.23, 4.2.99.18]
- MGALJ_34180: putative formamidopyrimidine-DNA glycosylase [K10563; EC 3.2.2.23, 4.2.99.18]
- MGALJ_24300: formamidopyrimidine-DNA glycosylase [K05522; EC 3.2.2.-, 4.2.99.18]
- MGALJ_57320: endonuclease VIII [K05522; EC 3.2.2.-, 4.2.99.18]
- MGALJ_27070: DNA-3-methyladenine glycosylase [K13529; EC 3.2.2.21]
- tag (MGALJ_28610): DNA-3-methyladenine glycosylase I [K01246; EC 3.2.2.20]
- MGALJ_19330: uracil-DNA glycosylase [K21929; EC 3.2.2.27]
- MGALJ_28080: uracil-DNA glycosylase [K21929; EC 3.2.2.27]
- xthA (MGALJ_49890): exodeoxyribonuclease III [K01142; EC 3.1.11.2]
- xth (MGALJ_56810): exodeoxyribonuclease III [K01142; EC 3.1.11.2]
- MGALJ_54400: deoxyribonuclease IV [K01151; EC 3.1.21.2]
- MGALJ_19470: DNA polymerase I [K02335; EC 2.7.7.7]
- ligA (MGALJ_05500): DNA ligase [K01972; EC 6.5.1.2]
